Clusters of the STRING functional association network
Organism: Mesocricetus auratus

Glycosyltransferase 39-like, and Muscle attachment: Pomt2, Dag1, Pomt1, Pomgnt2, Pomgnt1
Mixed, incl. Apx/Shroom domain ASD2, and FAM3C (ILEI) domain: Sowaha, Shroom1, Cped1, Mamstr, Fam3c
TRP channels, and Polycystin domain: LOC106022989, Trpc4, Pkd1l3, Trpv2, Cnga2, Pkd1l2, Xndc1, Trpm2, Pkd2, Cnga4, Mcoln2, LOC101824962, Ascl3, Pkd1l1, Trpv1, Trpc7, Orai2, Trpm1, Orai3, Trpc1, Trpm6, Trpv5, Trpc5, Slc24a1, Best1, Stim1, Myot, Trpc6, Pkd1, Trpm3, Cngb1, Cnga3, Orai1, Pkd2l1, Trpm5, Stim2, Trpm4, Ccdc25, Best4, Mcoln3, Cngb3, Trpm7, Pkd2l2, Trpv3, Trpm8, Cnga1, Ano1, Mcoln1
TRP channels, and Store-operated calcium entry: LOC106022989, Trpc4, Trpv2, Xndc1, Trpm2, Mcoln2, LOC101824962, Ascl3, Trpv1, Trpc7, Orai2, Trpm1, Orai3, Trpc1, Trpm6, Trpv5, Trpc5, Stim1, Trpc6, Trpm3, Orai1, Trpm5, Stim2, Trpm4, Best4, Mcoln3, Trpm7, Trpv3, Trpm8, Ano1, Mcoln1
TRP channels: LOC106022989, Trpc4, Trpv2, Xndc1, Trpm2, Mcoln2, LOC101824962, Trpv1, Trpc7, Orai2, Trpm1, Orai3, Trpc1, Trpm6, Trpv5, Trpc5, Stim1, Trpc6, Orai1, Stim2, Trpm4, Mcoln3, Trpm7, Trpv3, Trpm8, Mcoln1
Mucolipin, and TRPM, SLOG domain: LOC106022989, Trpv2, Trpm2, Mcoln2, Trpv1, Trpm6, Trpv5, Trpm4, Mcoln3, Trpm7, Mcoln1
TRPM, SLOG domain, and Transient receptor potential cation channel subfamily V member 1-4: Trpv2, Trpm2, Trpv1, Trpm6, Trpm7
Store-operated calcium channel activity: Trpc4, Trpc7, Orai2, Orai3, Trpc1, Trpc5, Stim1, Trpc6, Orai1, Stim2
Transient receptor ion channel domain: Trpc4, Trpc7, Trpc1, Trpc5, Trpc6
Orai superfamily, and Stromal interaction molecule: Orai2, Orai3, Stim1, Orai1, Stim2
Polycystin domain, and Intracellular cGMP-activated cation channel activity: Pkd1l3, Cnga2, Pkd1l2, Pkd2, Cnga4, Pkd1l1, Slc24a1, Best1, Myot, Pkd1, Cngb1, Cnga3, Pkd2l1, Ccdc25, Cngb3, Pkd2l2, Cnga1
Polycystin domain: Pkd1l3, Pkd1l2, Pkd1l1, Pkd2l1, Pkd2l2
Intracellular cGMP-activated cation channel activity: Cnga2, Cnga4, Cngb1, Cnga3, Cngb3, Cnga1
Mixed, incl. Haemolysin-III related, and TNFs bind their physiological receptors: Ophn1, Dbndd2, Gpr157, Tmem171, Gpr137c, Gpr146, Tmem45a2, Asgr1, Tmem185a, Ginm1, Eda2r, Gpr141, Edar, Edaradd, Pacc1, Paqr5, Pgrmc1, Paqr7, Lctl, Paqr6, Paqr8, Eda, Tmem45a, Retreg3, Tmem132e, Tmem97, Mansc1, Jrkl, S100a5, Gpr107, Fam168b, Ttyh2, Pja1, Tmem221
Mixed, incl. Haemolysin-III related, and Trachea gland development: Ophn1, Dbndd2, Gpr157, Gpr146, Tmem185a, Ginm1, Eda2r, Edar, Edaradd, Paqr5, Pgrmc1, Paqr7, Lctl, Paqr6, Paqr8, Eda, Tmem97, Jrkl, S100a5, Gpr107, Fam168b, Pja1
Mixed, incl. Haemolysin-III related, and Transmembrane Fragile-X-F protein: Dbndd2, Gpr157, Gpr146, Tmem185a, Paqr5, Pgrmc1, Paqr7, Paqr6, Paqr8, Tmem97, Gpr107, Fam168b
Haemolysin-III related, and EXPERA domain: Pgrmc1, Paqr7, Paqr6, Paqr8, Tmem97
Mixed, incl. Trachea gland development, and Tumor necrosis factor receptor superfamily member 19/27/EDAR: Ophn1, Ginm1, Eda2r, Edar, Edaradd, Lctl, Eda, Jrkl, S100a5, Pja1
Mixed, incl. Glycoside hydrolase family 1, active site, and CENP-B N-terminal DNA-binding domain: Ginm1, Lctl, Jrkl, S100a5, Pja1
Mixed, incl. Transmembrane protein 45, and Neuromast development: Tmem171, Gpr137c, Tmem45a2, Asgr1, Gpr141, Pacc1, Tmem45a, Retreg3, Tmem132e, Mansc1, Ttyh2, Tmem221
Mixed, incl. Reticulophagy receptor 1/3, and G-protein coupled receptor 183-like: Tmem171, Gpr141, Pacc1, Retreg3, Mansc1
Transmembrane protein 45, and Neuromast development: Gpr137c, Tmem45a2, Tmem45a, Tmem132e, Tmem221
Mostly uncharacterized, incl. Mitogen-activated protein kinase kinase kinase 12/13, and Integral membrane protein GPR137: Ccdc148, Cdh26, Lysmd3, Gpr137b, LOC101830762, Pcdh18, Zfp646, Map3k13, Slitrk6, Gpr137, Fbxo45, Mex3d, Wdr86, Mex3c, Gpr87, Lime1, Shisa2, Map3k12, Gpr155, Mycbp2, Cspp1, LOC101832606
Mixed, incl. Integral membrane protein GPR137, and RNA-binding protein MEX3: Lysmd3, Gpr137b, Pcdh18, Zfp646, Slitrk6, Gpr137, Mex3d, Mex3c, Gpr87, Shisa2, Gpr155, LOC101832606
Mixed, incl. Lysin motif, and Vestibular reflex: Lysmd3, Pcdh18, Zfp646, Slitrk6, Mex3c, Shisa2
Mixed, incl. Integral membrane protein GPR137, and P2Y14 purinoceptor: Gpr137b, Gpr137, Mex3d, Gpr87, Gpr155, LOC101832606
Mixed, incl. Mitogen-activated protein kinase kinase kinase 12/13, and Branchiomotor neuron axon guidance: Ccdc148, Cdh26, LOC101830762, Map3k13, Fbxo45, Wdr86, Lime1, Map3k12, Mycbp2, Cspp1
Mitogen-activated protein kinase kinase kinase 12/13, and Filamin/ABP280 repeat: LOC101830762, Map3k13, Fbxo45, Map3k12, Mycbp2
Cilia- and flagella-associated protein 68/107, and Ciliary base: Cfap77, 1700001L19Rik, 1110032A03Rik, Spaca9, Fam183b
Mostly uncharacterized, incl. NEMP family, and Putative zinc finger in N-recognin (UBR box): 4930503L19Rik, Btbd7, Bnip2, Nemp1, Depdc1b, Ccdc34, Donson, Ubr7, Ubald2, Ubr4, Gstcd, CUNH3orf14, Akap6, Kcmf1, Rnf181, Ccdc77, Ccdc150, Dym, Nemp2, Znf367, Mgme1
Mixed, incl. NEMP family, and UBA-like domain-containing protein 1/2: 4930503L19Rik, Nemp1, Depdc1b, Ccdc34, Ubald2, Gstcd, CUNH3orf14, Ccdc77, Ccdc150, Nemp2, Znf367
Mixed, incl. NEMP family, and Coiled-coil domain-containing protein 34/181: Nemp1, Depdc1b, Ccdc34, Gstcd, Ccdc77, Ccdc150
Mixed, incl. Putative zinc finger in N-recognin (UBR box), and Junctional sarcoplasmic reticulum membrane: Btbd7, Bnip2, Ubr7, Ubr4, Akap6, Kcmf1, Rnf181, Dym
Mostly uncharacterized, incl. Negative regulation of cellular response to oxidative stress, and DBB domain: Gab3, Sh3bgrl, Themis2, Rnf144b, Arhgap25, Dapp1, Pld5, Chst2, Klre1, Ripor3, Tmem150a, Fcrl6, Ncoa7, Aoah, Arhgap24, Oxr1, Fgl2, Dmrtb1, Sash3, Tagap, ENSMAUP00000023728, Plekhf1, Tmco5, Pik3ap1, Tmprss5
Mostly uncharacterized, incl. Negative regulation of cellular response to oxidative stress, and DBB domain: Gab3, Sh3bgrl, Themis2, Rnf144b, Dapp1, Chst2, Klre1, Ripor3, Tmem150a, Fcrl6, Ncoa7, Oxr1, Fgl2, Sash3, Tagap, ENSMAUP00000023728, Plekhf1, Tmco5, Pik3ap1, Tmprss5
Mixed, incl. DBB domain, and Lymphocyte signaling adaptor protein: Gab3, Themis2, Dapp1, Chst2, Ripor3, Fgl2, Sash3, Tagap, ENSMAUP00000023728, Pik3ap1
Mixed, incl. DBB domain, and Protein THEMIS: Themis2, Ripor3, Fgl2, Tagap, Pik3ap1
Mixed, incl. TNFR1-induced NFkappaB signaling pathway, and Regulation by c-FLIP: Tradd, Nod1, Gm36210, Ripk1, Tab3, Traf2, Tollip, Traf5, Cyld, Irak1, Tnfrsf1a, Sharpin, Zranb1, Nod2, Rnf151, Traf6, Otud7a, Map3k14, Pdzrn3, Tesk2, Faslg, Ikbke, Ikbkg, Ripk3, Fas, Ripk2, Tab2, Dnase1l3, Tank, Peli1, Tnfsf10, Map3k10, Peli2, Irak4, Peli3, Rbck1, Map3k7, Ripk4, Optn, Fadd, LOC101822968, Rnf31, Trafd1, Birc2, Mlkl, Traf1, Casp8, Irak3, Cflar, Map3k9, LOC106020873, Map3k21, Pdzrn4, Spata2, Map3k20, Dnase1l2, Traf3, Tab1
Mixed, incl. Negative regulation of cellular response to oxidative stress, and TMCO5 family: Sh3bgrl, Rnf144b, Tmem150a, Ncoa7, Oxr1, Tmco5, Tmprss5
Mixed, incl. TNFR1-induced NFkappaB signaling pathway, and Regulation by c-FLIP: Tradd, Nod1, Gm36210, Ripk1, Tab3, Traf2, Tollip, Traf5, Cyld, Irak1, Tnfrsf1a, Sharpin, Zranb1, Nod2, Traf6, Otud7a, Map3k14, Pdzrn3, Faslg, Ikbke, Ikbkg, Ripk3, Fas, Ripk2, Tab2, Tank, Peli1, Tnfsf10, Map3k10, Peli2, Irak4, Peli3, Rbck1, Map3k7, Ripk4, Optn, Fadd, LOC101822968, Rnf31, Birc2, Mlkl, Traf1, Casp8, Irak3, Cflar, Map3k9, LOC106020873, Map3k21, Spata2, Map3k20, Traf3, Tab1
